Protein homeostasis > ubiquitin-proteasome system > ubiquitin-fold protein conjugation > SUMO conjugation (sumoylation) > SUMO activating E1 heterodimer > small component SAE1
Daucus carota, MapMan bin assignment (PLAZA 5.0)

Identifier: 19.2.2.2.2.1
Parent bin: Protein homeostasis > ubiquitin-proteasome system > ubiquitin-fold protein conjugation > SUMO conjugation (sumoylation) > SUMO activating E1 heterodimer

Genes assigned to this bin (1):
- DCAR_016379
